Protein lipoylation via endogenous pathway in Flavisolibacter ginsenosidimutans

Class: Protein modification. Proteins placed by automatic annotation (unreviewed entries).

Sub-pathway: protein N(6)-(lipoyl)lysine from octanoyl-[acyl-carrier-protein]
Step 1 of 2: lipoyl(octanoyl) transferase (EC 2.3.1.181). Genes: lipB (FSB75_20680, A0A5B8UNH6)
  octanoyl-[ACP] + L-lysyl-[protein] = N(6)-octanoyl-L-lysyl-[protein] + holo-[ACP] + H(+) [RHEA:17665]
Step 2 of 2: lipoyl synthase (EC 2.8.1.8). Genes: lipA (FSB75_03635, A0A5B8UEC1)
  [[Fe-S] cluster scaffold protein carrying a second [4Fe-4S](2+) cluster] + N(6)-octanoyl-L-lysyl-[protein] + 2 oxidized [2Fe-2S]-[ferredoxin] + 2 S-adenosyl-L-methionine + 4 H(+) = [[Fe-S] cluster scaffold protein] + N(6)-[(R)-dihydrolipoyl]-L-lysyl-[protein] + 4 Fe(3+) + 2 hydrogen sulfide + 2 5'-deoxyadenosine + 2 L-methionine + 2 reduced [2Fe-2S]-[ferredoxin] [RHEA:16585]
